Pyrroloquinoline quinone biosynthesis in Actinomadura luteofluorescens

Class: Cofactor biosynthesis. Proteins placed by automatic annotation (unreviewed entries).

Member: pyrroloquinoline-quinone synthase (EC 1.3.3.11). Genes: pqqC (BJY14_000664, A0A7Y9EBG3), pqqC (BJY14_007118, A0A7Y9ENP1)
  6-(2-amino-2-carboxyethyl)-7,8-dioxo-1,2,3,4,7,8-hexahydroquinoline-2,4-dicarboxylate + 3 O2 = pyrroloquinoline quinone + 2 H2O2 + 2 H2O + H(+) [RHEA:10692]
Member: PqqA peptide cyclase (EC 1.21.98.4). Genes: pqqE (BJY14_007120, A0A7Y9ENS6), pqqE (BJY14_000662, A0A7Y9JEW7)
  [PQQ precursor protein] + S-adenosyl-L-methionine = E-Y cross-linked-[PQQ precursor protein] + 5'-deoxyadenosine + L-methionine + H(+) [RHEA:56836]
Other members. Genes: BJY14_000666 (A0A7Y9EBE3), pqqB (BJY14_000665, A0A7Y9EBN9), BJY14_007116 (A0A7Y9ENP9), pqqB (BJY14_007117, A0A7Y9ENT9), BJY14_007119 (A0A7Y9ENZ5), BJY14_000663 (A0A7Y9JD93)
